Dimethylallyl diphosphate biosynthesis in Savagea serpentis

Class: Isoprenoid biosynthesis. Proteins placed by automatic annotation (unreviewed entries).

Sub-pathway: dimethylallyl diphosphate from (2E)-4-hydroxy-3-methylbutenyl diphosphate
Step 1 of 1: 4-hydroxy-3-methylbut-2-enyl diphosphate reductase (EC 1.17.7.4). Genes: ispH (IRY55_02340, A0A8J7G8M6)
  dimethylallyl diphosphate + 2 oxidized [2Fe-2S]-[ferredoxin] + H2O = (2E)-4-hydroxy-3-methylbut-2-enyl diphosphate + 2 reduced [2Fe-2S]-[ferredoxin] + 2 H(+) [RHEA:24825]
  isopentenyl diphosphate + 2 oxidized [2Fe-2S]-[ferredoxin] + H2O = (2E)-4-hydroxy-3-methylbut-2-enyl diphosphate + 2 reduced [2Fe-2S]-[ferredoxin] + 2 H(+) [RHEA:24488]
